Organism: Lotus japonicus
Source: MapMan bin assignment (PLAZA 5.0)

Genes assigned to this bin (2):
- Lj6g0027877
- LjContig00049g0000974

MapMan bin: RNA processing > organelle machinery > pre-mRNA splicing > mitochondrial RNA splicing > group-II intron splicing > RNA helicase (PMH)
Identifier: 16.11.4.2.1.4
Parent bin: RNA processing > organelle machinery > pre-mRNA splicing > mitochondrial RNA splicing > group-II intron splicing
